Organism: Psilocybe cf. subviscida. Proteins placed by automatic annotation (unreviewed entries).

Sub-pathway: (S)-3-hydroxy-3-methylglutaryl-CoA from 3-isovaleryl-CoA
Step 2 of 3: methylcrotonoyl-CoA carboxylase (EC 6.4.1.4). Genes: D9619_000602 (A0A8H5F4B6)
  3-methylbut-2-enoyl-CoA + hydrogencarbonate + ATP = 3-methyl-(2E)-glutaconyl-CoA + ADP + phosphate + H(+) [RHEA:13589]

Pathway: L-leucine degradation (amino-acid degradation) in Psilocybe cf. subviscida.
